Hydrogen sulfide biosynthesis in Alitibacter langaaensis DSM 22999

Class: Sulfur metabolism. Proteins placed by automatic annotation (unreviewed entries).

Sub-pathway: hydrogen sulfide from sulfite (NADPH route)
Step 1 of 1: assimilatory sulfite reductase (NADPH) (EC 1.8.1.2). Genes: C8D76_11137 (A0A2U0SN03), cysI (C8D76_11136, A0A2U0SN16)
  hydrogen sulfide + 3 NADP(+) + 3 H2O = sulfite + 3 NADPH + 4 H(+) [RHEA:13801]
